# Starch and sucrose metabolism - Owenweeksia hongkongensis
KEGG pathway oho00500
Organism: Owenweeksia hongkongensis (Prokaryotes > Bacteria > Bacteroidota > Owenweeksia)
The steps and any description are KEGG's general ones. This genome's genes are matched to them by orthology.
Class: Metabolism > Carbohydrate metabolism

Reactions
* ADP-glucose => Amylose. ADP-glucose + Amylose <=> ADP + Amylose (R02421, EC 2.4.1.21). Catalysed by starch synthase: Oweho_2689.
* beta-D-Glucose 1-phosphate <=> D-Glucose 6-phosphate (R11310, EC 5.4.2.6). Catalysed by beta-phosphoglucomutase: Oweho_1332.
* D-Glucose 6-phosphate <=> D-Fructose 6-phosphate (R00771, EC 5.3.1.9). Catalysed by glucose-6-phosphate isomerase: Oweho_2758; glucose/mannose-6-phosphate isomerase: Oweho_2560.
